Polypeptide chain elongation in Coprinellus micaceus

Class: Protein biosynthesis. Proteins placed by automatic annotation (unreviewed entries).

Member. Genes: FA13DRAFT_1846079 (A0A4Y7TAX5)
  ATP + H2O = ADP + phosphate + H(+) [RHEA:13065]
Other members. Genes: MEF1 (FA13DRAFT_1694010, A0A4Y7SQD0), MEF1 (FA13DRAFT_1816707, A0A4Y7SXZ5)
